L-cysteine biosynthesis in Corvus brachyrhynchos

Class: Amino-acid biosynthesis. Proteins placed by automatic annotation (unreviewed entries).

Sub-pathway: L-cysteine from L-homocysteine and L-serine
Step 1 of 2: cystathionine beta-synthase (EC 4.2.1.22). Genes: N302_08878 (A0A091EPI7)
  L-homocysteine + L-serine = L,L-cystathionine + H2O [RHEA:10112]
Step 2 of 2: cystathionine gamma-lyase (EC 4.4.1.1); homocysteine desulfhydrase (EC 4.4.1.2). Genes: N302_06657 (A0A091F4U0)
  L,L-cystathionine + H2O = 2-oxobutanoate + L-cysteine + NH4(+) [RHEA:14005]
  L-homocysteine + H2O = 2-oxobutanoate + hydrogen sulfide + NH4(+) + H(+) [RHEA:14501]
  L-homoserine = 2-oxobutanoate + NH4(+) [RHEA:24923]
  L-cysteine + H2O = hydrogen sulfide + pyruvate + NH4(+) + H(+) [RHEA:24931]
  L-selenocystathionine + H2O = L-selenocysteine + 2-oxobutanoate + NH4(+) [RHEA:31151]
Step 2 of 2: cystathionine gamma-lyase (EC 4.4.1.1); homocysteine desulfhydrase (EC 4.4.1.2). Genes: N302_07546 (A0A091EVI5)
  L,L-cystathionine + H2O = 2-oxobutanoate + L-cysteine + NH4(+) [RHEA:14005]
  L-homoserine = 2-oxobutanoate + NH4(+) [RHEA:24923]
  L-homocysteine + H2O = 2-oxobutanoate + hydrogen sulfide + NH4(+) + H(+) [RHEA:14501]
  L-cysteine + H2O = hydrogen sulfide + pyruvate + NH4(+) + H(+) [RHEA:24931]
  L-selenocystathionine + H2O = L-selenocysteine + 2-oxobutanoate + NH4(+) [RHEA:31151]
